AGORA2 Bacteroides ovatus ERR2221136: Pyrimidine catabolism
Organism: Bacteroides ovatus ERR2221136
9 reactions and 7 genes.

1. DCMP Deaminase (DCMPDA), EC 3.5.4.12
   dCMP + H2O + H+ <=> dUMP + Ammonium  (cytosol)
   Genes: ERR2221136.contigs.RAST.CDS.3209

2. 5-Nucleotidase (dUMP) (NTD1), EC 3.1.3.5, 3.1.3.89
   dUMP + H2O => Deoxyuridine + phosphate  (cytosol)
   Genes: (ERR2221136.contigs.RAST.CDS.1637 or ERR2221136.contigs.RAST.CDS.691 or ERR2221136.contigs.RAST.CDS.1638) or ERR2221136.contigs.RAST.CDS.2915

3. DUTP Diphosphatase (DUTPDP), EC 3.6.1.-, 3.6.1.23, 3.6.1.9
   dUTP + H2O => dUMP + H+ + Diphosphate  (cytosol)
   Genes: ERR2221136.contigs.RAST.CDS.1358

4. 5-Nucleotidase (UMP) (NTD2), EC 3.1.3.5
   H2O + UMP => phosphate + Uridine  (cytosol)
   Genes: ERR2221136.contigs.RAST.CDS.1638 or ERR2221136.contigs.RAST.CDS.691 or ERR2221136.contigs.RAST.CDS.1637

5. 5-Nucleotidase (dCMP) (NTD3), EC 3.1.3.5, 3.1.3.89
   dCMP + H2O => Deoxycytidine + phosphate  (cytosol)
   Genes: ERR2221136.contigs.RAST.CDS.691 or ERR2221136.contigs.RAST.CDS.1638 or ERR2221136.contigs.RAST.CDS.1637

6. Deoxycytidine Deaminase (DCYTD), EC 3.5.4.5
   Deoxycytidine + H2O + H+ => Deoxyuridine + Ammonium  (cytosol)
   Genes: ERR2221136.contigs.RAST.CDS.3729

7. 5-Nucleotidase (CMP) (NTD4), EC 3.1.3.5, 3.1.3.91
   CMP + H2O => Cytidine + phosphate  (cytosol)
   Genes: ERR2221136.contigs.RAST.CDS.691 or ERR2221136.contigs.RAST.CDS.1638 or ERR2221136.contigs.RAST.CDS.1637

8. Cytidine Deaminase (CYTD), EC 3.5.4.5
   Cytidine + H2O + H+ => Ammonium + Uridine  (cytosol)
   Genes: ERR2221136.contigs.RAST.CDS.3729

9. 5-Nucleotidase (dTMP) (NTD5), EC 3.1.3.35, 3.1.3.5, 3.1.3.89
   dTMP + H2O => phosphate + Thymidine  (cytosol)
   Genes: ERR2221136.contigs.RAST.CDS.691 or ERR2221136.contigs.RAST.CDS.1638 or ERR2221136.contigs.RAST.CDS.1637